One subsystem of 2758443.3 (emmamglass/ProbioticsAndWomensHealth), a genome-scale metabolic model of Mixta mediterraneensis: 37 reactions and 49 genes.
The model file names no subsystems; reactions are grouped by the subsystem or pathway that their identifiers have in BiGG, VMH, KEGG or MetaCyc, so a group may be only a fragment of its pathway.
The model names genes by KEGG entries, such as pva:Pvag_1587. These are probably homologs, not this organism's own genes.

1. L-Serine hydro-lyase (deaminating), EC 4.3.1.17
   L-Serine <=> Dehydroalanine + H2O  (cytosol)
   Genes: pva:Pvag_1587 or rpne:NCTC8284_01189

2. L-Cystine L-Cysteine-Lyase (Deaminating), EC 4.4.1.1, 4.4.1.8
   L-Cystine + H2O <=> Thiocysteine + NH3 + Pyruvate  (cytosol)
   Genes: pey:EE896_08085 or pfs:PFLU_2239 or pagc:BEE12_03775

3. 3-Mercaptopyruvate:cyanide sulfurtransferase, EC 2.8.1.2
   Mercaptopyruvate + Sulfite <=> Pyruvate + H2S2O3  (cytosol)
   Genes: kln:LH22_07865 or frf:LO80_06760

4. O3-Acetyl-L-serine acetate-lyase (adding hydrogen sulfide), EC 2.5.1.47, 2.5.1.48
   H2S2O3 + O-Acetyl-L-serine <=> S-sulfocysteine + Acetate + H+  (cytosol)
   Genes: pey:EE896_05425

5. Homoserine O-Succinyltransferase, EC 2.3.1.46
   Succinyl-CoA + L-Homoserine => O-Succinyl-L-homoserine + CoA  (cytosol)
   Genes: kln:LH22_01050 or pao:Pat9b_0227

6. METBALT-RXN, EC 2.5.1.48, 4.3.1.-
   H2O + O-Succinyl-L-homoserine => NH3 + Succinate + H+ + 2-Oxobutyrate  (cytosol)
   Genes: pva:Pvag_3139

7. O-Succinylhomoserine (Thiol)-Lyase, EC 2.5.1.48, 4.2.99.9
   L-Cysteine + O-Succinyl-L-homoserine => Succinate + H+ + (2R)-2-azaniumyl-4-{[(2R)-2-azaniumyl-2-carboxylatoethyl]sulfanyl}butanoate  (cytosol)
   Genes: pva:Pvag_3139

8. Beta-cystathionase, EC 4.4.1.8
   (2R)-2-azaniumyl-4-{[(2R)-2-azaniumyl-2-carboxylatoethyl]sulfanyl}butanoate + H2O => NH3 + Pyruvate + Homocysteine  (cytosol)
   Genes: pey:EE896_08085 or pfs:PFLU_2239 or pagc:BEE12_03775

9. 5-Methyltetrahydrofolate:L-homocysteine S-methyltransferase, EC 2.1.1.13
   5-Methyltetrahydrofolate + Homocysteine <=> L-Methionine + Tetrahydrofolate  (cytosol)
   Genes: pagc:BEE12_07975 or daa:AKL17_2636

10. L-Methionine methanethiol-lyase (deaminating), EC 4.4.1.11
   H2O + L-Methionine => MTTL + NH3 + 2-Oxobutyrate  (cytosol)
   Genes: pva:Pvag_0171

11. Methionine Adenosyltransferase, EC 2.5.1.6
   H2O + ATP + L-Methionine => Phosphate + PPi + S-Adenosyl-L-methionine + H+  (cytosol)
   Genes: lew:DAI21_08755

12. DNA (cytosine-5-)-methyltransferase, EC 2.1.1.37
   DNA cytosine + S-Adenosyl-L-methionine <=> DNA 5-methylcytosine + S-Adenosyl-homocysteine + H+  (cytosol)
   Genes: plh:VT85_23895 or pdis:D8B20_10220 or amij:EQM06_00700 or pam:PANA_2321 or lli:uc509_0066 or echg:FY206_05140 or dsw:QR90_05065 or sgq:SGLAD_v1c04160 or cro:ROD_26151

13. S-Adenosyl-L-homocysteine homocysteinylribohydrolase, EC 3.2.2.9
   H2O + S-Adenosyl-homocysteine <=> S-Ribosylhomocysteine + Adenine  (cytosol)
   Genes: pam:PANA_0783 or pspw:BJG93_32695

14. 5'-methylthioadenosine nucleosidase, EC 3.2.2.16, 3.2.2.9
   H2O + 5-Methylthioadenosine <=> Adenine + 5-Methylthio-D-ribose  (cytosol)
   Genes: pam:PANA_0783 or pspw:BJG93_32695

15. ATP:S5-methyl-5-thio-D-ribose 1-phosphotransferase, EC 2.7.1.100
   5-Methylthio-D-ribose + ATP => methylthioribose-1-phosphate + ADP + H+  (cytosol)
   Genes: pagc:BEE12_11035

16. 5-Methylthio-5-deoxy-D-ribose-1-phosphate ketol-isomerase, EC 5.3.1.23
   methylthioribose-1-phosphate <=> methylthioribulose-1-phosphate  (cytosol)
   Genes: paj:PAJ_0209

17. S-Methyl-5-thio-D-ribulose-1-phosphate hydro-lyase, EC 4.2.1.109
   methylthioribulose-1-phosphate => 2,3-diketo5-methylthio-1-phosphopentane + H2O  (cytosol)
   Genes: pstw:DSJ_19570

18. 5-(Methylthio)-2,3-Dioxopentyl-Phosphate Phosphohydrolase (Isomerizing), EC 3.1.3.77
   2,3-diketo5-methylthio-1-phosphopentane + H2O => Phosphate + 1,2-dihydroxy-3-keto-5-methylthiopentene  (cytosol)
   Genes: pagc:BEE12_11020

19. 1,2-Dihydroxy-5-(Methylthio)Pent-1-En-3-One:Oxygen Oxidoreductase, EC 1.13.11.54
   1,2-dihydroxy-3-keto-5-methylthiopentene + O2 => 4-methylthio 2-oxobutyrate + Formate + 2 H+  (cytosol)
   Genes: pagg:AL522_08285

20. 2-keto-4-methylthiobutyrate transamination, EC 2.6.1.5, 2.6.1.57
   L-Glutamate + 4-methylthio 2-oxobutyrate <=> 2-Oxoglutarate + L-Methionine  (cytosol)
   Genes: paq:PAGR_g4008

21. L-Cysteate:2-oxoglutarate aminotransferase, EC 2.6.1.1
   L-Cysteate + 2-Oxoglutarate <=> 3-Sulfopyruvate + L-Glutamate  (cytosol)
   Genes: pam:PANA_1370 or pmut:DPM13_18890

22. 3-Sulfino-L-Alanine:2-Oxoglutarate Aminotransferase, EC 2.6.1.1
   3-Sulfinoalanine + 2-Oxoglutarate <=> 3-Sulfinopyruvate + L-Glutamate  (cytosol)
   Genes: pam:PANA_1370 or pmut:DPM13_18890

23. CGT, EC 2.6.1.1, 2.6.1.3
   L-Glutamate + Mercaptopyruvate <=> 2-Oxoglutarate + L-Cysteine  (cytosol)
   Genes: pam:PANA_1370 or pmut:DPM13_18890

24. L-Cysteine Hydrogen-Sulfide-Lyase (Deaminating; Pyruvate-Forming), EC 4.1.99.1, 4.4.1.1, 4.4.1.28
   H2O + L-Cysteine => NH3 + Pyruvate + H+ + H2S  (cytosol)
   Genes: pey:EE896_08085 or pfs:PFLU_2239 or pagc:BEE12_03775

25. O-Acetyl-L-Homoserine:Hydrogen Sulfide S-(3-Amino-3-Carboxypropyl)Transferase, EC 2.5.1.49, 4.2.99.10
   H2S + O-Acetyl-L-homoserine => Acetate + Homocysteine  (cytosol)
   Genes: mgy:MGMSRv2__0393

26. 5-Methyltetrahydropteroyltriglutamate---Homocysteine S-Methyltransferase, EC 2.1.1.14
   Homocysteine + 5-Methyltetrahydropteroyltri-L-glutamate => L-Methionine + Tetrahydropteroyltri-L-glutamate  (cytosol)
   Genes: pgz:C2E15_20140 or pao:Pat9b_0903

27. L-methionine:oxidized-thioredoxin S-oxidoreductase, EC 1.8.4.13, 1.8.4.14
   H2O + L-Methionine + trdox <=> L-Methionine S-oxide + trdrd  (cytosol)
   Genes: pva:Pvag_1606

28. Cysteine Synthase, EC 2.5.1.47, 2.5.1.65
   H2S + O-Acetyl-L-serine => Acetate + L-Cysteine  (cytosol)
   Genes: pdis:D8B20_12275 or pagg:AL522_18080 or pfla:Pflav_073950 or chel:AL346_18105

29. O-Acetyl-L-Homoserine Succinate-Lyase (Adding Cysteine), EC 2.5.1.48
   L-Cysteine + O-Acetyl-L-homoserine => Acetate + H+ + Cystathionine  (cytosol)
   Genes: pva:Pvag_3139

30. (R)-2-hydroxyacid:NAD+ oxidoreductase, EC 1.1.1.272, 1.1.1.337
   (2R)-3-Sulfolactate + NAD <=> NADH + H+ + 3-Sulfopyruvate  (cytosol)
   Genes: pagc:BEE12_04525

31. S-(5-deoxy-D-ribos-5-yl)-L-homocysteine homocysteine-lyase[(4S)-4,5-dihydroxypentan-2,3-dione-forming], EC 4.4.1.21
   S-Ribosylhomocysteine => N-(3-Oxododecanoyl)homoserine lactone + Homocysteine  (cytosol)
   Genes: pagc:BEE12_02635

32. Adenosylmethionine Decarboxylase, EC 4.1.1.50
   S-Adenosyl-L-methionine + H+ => CO2 + S-Adenosylmethioninamine  (cytosol)
   Genes: pva:Pvag_0167

33. Putrescine Aminopropyltransferase, EC 2.5.1.16
   S-Adenosylmethioninamine + Putrescine <=> H+ + 5-Methylthioadenosine + Spermidine  (cytosol)
   Genes: pagc:BEE12_10510

34. S-Adenosylmethioninamine:Spermidine 3-Aminopropyltransferase, EC 2.5.1.16, 2.5.1.22
   Spermine + H+ + 5-Methylthioadenosine <=> Spermidine + S-Adenosylmethioninamine  (cytosol)
   Genes: pagc:BEE12_10510

35. Acetyl-CoA:L-homoserine O-acetyltransferase, EC 2.3.1.31
   Acetyl-CoA + L-Homoserine => O-Acetyl-L-homoserine + CoA  (cytosol)
   Genes: kln:LH22_01050 or pao:Pat9b_0227

36. Serine Acetyltransferase, EC 2.3.1.30
   Acetyl-CoA + L-Serine <=> CoA + O-Acetyl-L-serine  (cytosol)
   Genes: pva:Pvag_3170 or kot:EH164_02890

37. D-Cysteine Desulfhydrase, EC 4.4.1.15
   D-Cysteine + H2O => NH3 + Pyruvate + H+ + H2S  (cytosol)
   Genes: pey:EE896_07860

Subsystem: Cysteine and methionine metabolism